Integrated stress response (ISR) signaling pathway - Serratia surfactantfaciens
KEGG pathway ssur04156
Organism: Serratia surfactantfaciens (Prokaryotes > Bacteria > Enterobacteria > Serratia)
The steps and any description are KEGG's general ones. This genome's genes are matched to them by orthology.
Only part of this genome's gene assignments is listed here.
Class: Cellular Processes > Cell growth and death

Genes
* ATE40_022415: chaperonin GroL [K04077; EC 5.6.1.7]
* ATE40_002090: molecular chaperone HtpG [K04079]
* ATE40_011165: transporter [K07232; EC 4.3.2.7]
